A KEGG organism pathway
Organism: Pseudomonas hormoni (Prokaryotes > Bacteria > other Gammaproteobacteria > Pseudomonas)
Projected from a reference pathway through KEGG orthologs, so not all of it need apply to this organism.

Interactions and regulation (reference wiring, genes placed by orthology):
Key: -> activation, -| inhibition, => induced expression, =| repressed expression, --- binding, -+- dissociation, ..> indirect effect, -/- lost interaction, ... state change.
Orthophosphate is linked to phoR (relation type not given)
phoR -> phoB (phosphorylation)
Magnesium cation is linked to KJF94_19285 [phoQ] (relation type not given)
KJF94_19285 [phoQ] -> KJF94_19290 [phoP] (phosphorylation)
Polymyxin B is linked to KJF94_19285 [phoQ] (relation type not given)
Potassium cation is linked to KJF94_27705 [envZ] (relation type not given)
KJF94_27705 [envZ] -> ompR (phosphorylation)
KJF94_19310 [rstB] -> KJF94_19315 [rstA] (phosphorylation)
creC -> creB (phosphorylation)
KJF94_04410 [cpxR] => KJF94_03760 [degP]
csrA => KJF94_19210 [barA]
KJF94_19210 [barA] -> uvrY (phosphorylation)
Copper is linked to KJF94_21300 [cusS] group (KJF94_21300 [cusS], KJF94_06395 [cusS], KJF94_08245 [cusS], KJF94_08585 [cusS], KJF94_08760 [cusS]) (relation type not given)
KJF94_21300 [cusS] group -> KJF94_21295 [cusR] group (KJF94_21295 [cusR], KJF94_27490 [cusR], KJF94_06400 [cusR], KJF94_08250 [cusR], KJF94_08580 [cusR], KJF94_08755 [cusR]) (phosphorylation)
KJF94_21295 [cusR] group => KJF94_08640 [cusF]; KJF94_08630 [cusB]; KJF94_08635 [cusA]
KJF94_17050 [evgS]/KJF94_17760 [evgS] -> KJF94_17055 [evgA]/KJF94_17755 [evgA]/KJF94_20740 [evgA] (phosphorylation)
L-Noradrenaline/L-Adrenaline -> KJF94_12985 [qseC]/KJF94_17545 [qseC]
KJF94_12985 [qseC]/KJF94_17545 [qseC] -> KJF94_12980 [qseB]/KJF94_17550 [qseB] (phosphorylation)
KJF94_12980 [qseB]/KJF94_17550 [qseB] => KJF94_04600 [fliC]; KJF94_04745 [fliA]; motA/KJF94_04770 [motA]
Potassium cation -> KJF94_05460 [kdpD]
KJF94_05460 [kdpD] -> KJF94_19745 [kdpE]/KJF94_05465 [kdpE] (phosphorylation)
KJF94_19745 [kdpE]/KJF94_05465 [kdpE] => kdpA; kdpB; kdpC; kdpF
KJF94_03715 [tctE] -> KJF94_03710 [tctD] (phosphorylation)
KJF94_03710 [tctD] => KJF94_03695 [tctA]/KJF94_04050 [tctA]/KJF94_08310 [tctA]; KJF94_03700 [tctB]/KJF94_04055 [tctB]/KJF94_08305 [tctB]; KJF94_03705 [tctC]/KJF94_04060 [tctC]/KJF94_08300 [tctC]
Nitrogen is linked to glnL (relation type not given)
glnL -> ntrC (phosphorylation)
ntrC => glnA group (glnA, KJF94_13685 [glnA], KJF94_13985 [glnA], KJF94_15220 [glnA], KJF94_19380 [glnA], KJF94_25125 [glnA], KJF94_25135 [glnA], KJF94_03880 [glnA], KJF94_11610 [glnA])
Succinate/(S)-Malate/L-Aspartate is linked to KJF94_20465 [dctB]/KJF94_27830 [dctB] (relation type not given)
KJF94_20465 [dctB]/KJF94_27830 [dctB] -> KJF94_20470 [dctD]/KJF94_27825 [dctD] (phosphorylation)
KJF94_20470 [dctD]/KJF94_27825 [dctD] => KJF94_19275 [dctA]
KJF94_22395 [pilS] -> the complex of KJF94_22400 [pilR] + KJF94_01105 [rpoN] (phosphorylation)
the complex of KJF94_22400 [pilR] + KJF94_01105 [rpoN] => KJF94_22125 [pilA]
KJF94_26795 [kinB] -> algB (phosphorylation)
algB => KJF94_13595 [algD]/KJF94_01550 [algD]
L-Noradrenaline/L-Adrenaline is linked to KJF94_12985 [qseC]/KJF94_17545 [qseC] (relation type not given)
the complex of KJF94_24645 [pilJ] + KJF94_24640 [chpA] + KJF94_24650 [pilI] -> pilG; pilH (phosphorylation)
the complex of KJF94_04760 [cheA] + KJF94_21275 [aer] group (KJF94_21275 [aer], KJF94_06210 [aer], KJF94_12140 [mcp], KJF94_12255 [mcp], KJF94_13465 [mcp], KJF94_14370 [mcp], KJF94_16875 [mcp], KJF94_16885 [mcp], KJF94_19055 [mcp], KJF94_19670 [mcp], KJF94_19820 [mcp], KJF94_20045 [mcp], KJF94_20355 [mcp], KJF94_21550 [mcp], KJF94_21835 [mcp], KJF94_22345 [mcp], KJF94_25640 [mcp], KJF94_27175 [mcp], KJF94_28305 [mcp], KJF94_28425 [mcp], KJF94_28830 [mcp], KJF94_28845 [mcp], KJF94_29885 [mcp], KJF94_00195 [mcp], KJF94_00765 [mcp], KJF94_04100 [mcp], KJF94_08420 [mcp], KJF94_08740 [mcp], KJF94_08805 [mcp], KJF94_08925 [mcp], KJF94_09420 [mcp], KJF94_10565 [mcp], KJF94_11155 [mcp]) + KJF94_04785 [cheW]/KJF94_04790 [cheW] -> KJF94_04750 [cheY]; KJF94_04765 [cheB]/KJF94_10765 [cheB]; KJF94_17650 [cheV]/KJF94_19350 [cheV]/KJF94_21255 [cheV] (phosphorylation)
KJF94_04765 [cheB]/KJF94_10765 [cheB] -| KJF94_21275 [aer] group (demethylation)
cheR/KJF94_10760 [cheR] -> KJF94_21275 [aer] group (methylation)
Colistin (INN)/Polymyxin B (INN) is linked to KJF94_12580 [parS] (relation type not given)
KJF94_12580 [parS] -> KJF94_12585 [parR] (phosphorylation)
KJF94_12585 [parR] =| KJF94_20295 [oprD]/KJF94_00125 [oprD]/KJF94_11030 [oprD]
the complex of KJF94_02310 [wspA] + KJF94_02315 [wspB]/KJF94_02325 [wspD] + KJF94_02330 [wspE] -> KJF94_18390 [wspR]/KJF94_02340 [wspR]; KJF94_02335 [wspF] (phosphorylation)
KJF94_02335 [wspF] -| KJF94_02310 [wspA] (demethylation)
KJF94_18390 [wspR]/KJF94_02340 [wspR] is linked to 3',5'-Cyclic diGMP (relation type not given)
Fe-enterobactin is linked to KJF94_19200 [pfeS] (relation type not given)
KJF94_19200 [pfeS] -> KJF94_19205 [pfeR] (phosphorylation)
KJF94_02320 [wspC] -> KJF94_02310 [wspA] (methylation)
KJF94_25530 [algR] => KJF94_13595 [algD]/KJF94_01550 [algD]
KJF94_04625 [flrA] => KJF94_04630 [flrB]
KJF94_04630 [flrB] -> KJF94_04635 [flrC] (phosphorylation)
KJF94_01105 [rpoN] => KJF94_04630 [flrB]
KJF94_01105 [rpoN] => KJF94_20860 [aauS]
KJF94_20860 [aauS] -> KJF94_20865 [aauR] (phosphorylation)
KJF94_20865 [aauR] => KJF94_06845 [aspQ]; KJF94_20855 [gltL]; KJF94_20850 [gltK]; KJF94_20845 [gltJ]; KJF94_20840 [gltI]
L-Glutamate is linked to KJF94_20860 [aauS] (relation type not given)
KJF94_00920 [regB] -> KJF94_00925 [regA] (phosphorylation)
KJF94_00925 [regA] => KJF94_15210 [CYC]/KJF94_20570 [CYC]; petA; KJF94_21440 [CYTB]; KJF94_21435 [CYC1]; ccoN; ccoO; KJF94_06165 [ccoQ]/KJF94_06185 [ccoQ]; ccoP; KJF94_14640 [cydA]/KJF94_22640 [cydA]; cydB/KJF94_14635 [cydB]
KJF94_17780 [sagS] -> KJF94_04680 [hptB] (phosphorylation)
KJF94_04680 [hptB] -> KJF94_04675 [hsbR] (phosphorylation)
KJF94_04675 [hsbR] -| KJF94_04670 [hsbA] (phosphorylation)
KJF94_04670 [hsbA] -| flgM
flgM -| KJF94_04745 [fliA]
KJF94_19155 [two-component system, sensor histidine kinase] -> KJF94_04680 [hptB] (phosphorylation)
KJF94_12815 [two-component system, sensor histidine kinase] -> KJF94_04680 [hptB] (phosphorylation)

Genes:
phoR (KJF94_26085): phosphate regulon sensor histidine kinase PhoR [K07636; EC 2.7.13.3]
phoB (KJF94_26080): phosphate regulon transcriptional regulator PhoB [K07657]
KJF94_28930: alkaline phosphatase D family protein [K01113; EC 3.1.3.1]
KJF94_00805: alkaline phosphatase D family protein [K01113; EC 3.1.3.1]
KJF94_15705: phosphate ABC transporter substrate-binding/OmpA family protein [K02040]
KJF94_26125: phosphate ABC transporter substrate-binding protein PstS [K02040]
KJF94_19285: histidine kinase [K07637; EC 2.7.13.3]
KJF94_19290: response regulator [K07660]
KJF94_27705: HAMP domain-containing protein [K07638; EC 2.7.13.3]
ompR (KJF94_27700): two-component system response regulator OmpR [K07659]
KJF94_04410: response regulator transcription factor [K07662]
KJF94_19310: HAMP domain-containing protein [K07639; EC 2.7.13.3]
KJF94_19315: response regulator [K07661]
KJF94_03760: DegQ family serine endoprotease [K04771; EC 3.4.21.107]
creC (KJF94_24155): two-component system sensor histidine kinase CreC [K07641; EC 2.7.13.3]
creB (KJF94_24160): two-component system response regulator CreB [K07663]
KJF94_12000: MdtA/MuxA family multidrug efflux RND transporter periplasmic adaptor subunit [K07799]
KJF94_11995: MdtB/MuxB family multidrug efflux RND transporter permease subunit [K07788]
KJF94_11990: efflux RND transporter permease subunit [K07789]
arnB (KJF94_11665): UDP-4-amino-4-deoxy-L-arabinose aminotransferase [K07806; EC 2.6.1.87]
KJF94_21300: heavy metal sensor histidine kinase [K07644; EC 2.7.13.3]
KJF94_06395: heavy metal sensor histidine kinase [K07644; EC 2.7.13.3]
KJF94_08245: heavy metal sensor histidine kinase [K07644; EC 2.7.13.3]
KJF94_08585: heavy metal sensor histidine kinase [K07644; EC 2.7.13.3]
KJF94_08760: heavy metal sensor histidine kinase [K07644; EC 2.7.13.3]
KJF94_21295: heavy metal response regulator transcription factor [K07665]
KJF94_27490: response regulator [K07665]
KJF94_06400: heavy metal response regulator transcription factor [K07665]
KJF94_08250: heavy metal response regulator transcription factor [K07665]
KJF94_08580: heavy metal response regulator transcription factor [K07665]
KJF94_08755: heavy metal response regulator transcription factor [K07665]
KJF94_08640: copper-binding protein [K07810]
KJF94_08630: efflux RND transporter periplasmic adaptor subunit [K07798]
KJF94_08635: efflux RND transporter permease subunit [K07787]
KJF94_12985: sensor histidine kinase N-terminal domain-containing protein [K07645; EC 2.7.13.3]
KJF94_17545: sensor histidine kinase N-terminal domain-containing protein [K07645; EC 2.7.13.3]
KJF94_12980: response regulator [K07666]
KJF94_17550: response regulator [K07666]
KJF94_04600: flagellin FliC [K02406]
KJF94_04745: RNA polymerase sigma factor FliA [K02405]
motA (KJF94_29190): flagellar motor stator protein MotA [K02556]
KJF94_04770: flagellar motor protein [K02556]
KJF94_05460: sensor histidine kinase KdpD [K07646; EC 2.7.13.3]
KJF94_19745: response regulator [K07667]
KJF94_05465: response regulator [K07667]
kdpA (KJF94_19765): potassium-transporting ATPase subunit KdpA [K01546]
kdpA (KJF94_05445): potassium-transporting ATPase subunit KdpA [K01546]
kdpB (KJF94_19755): potassium-transporting ATPase subunit KdpB [K01547; EC 7.2.2.6]
kdpB (KJF94_05450): potassium-transporting ATPase subunit KdpB [K01547; EC 7.2.2.6]
kdpC (KJF94_19760): K(+)-transporting ATPase subunit C [K01548]
kdpC (KJF94_05455): potassium-transporting ATPase subunit KdpC [K01548]
kdpF (KJF94_05440): K(+)-transporting ATPase subunit F [K01545]
KJF94_03715: sensor histidine kinase N-terminal domain-containing protein [K07649; EC 2.7.13.3]
KJF94_03710: response regulator [K07774]
KJF94_03695: tripartite tricarboxylate transporter permease [K07793]
KJF94_04050: tripartite tricarboxylate transporter permease [K07793]
KJF94_08310: tripartite tricarboxylate transporter permease [K07793]
KJF94_03700: tripartite tricarboxylate transporter TctB family protein [K07794]
KJF94_04055: tripartite tricarboxylate transporter TctB family protein [K07794]
KJF94_08305: tripartite tricarboxylate transporter TctB family protein [K07794]
KJF94_03705: tripartite tricarboxylate transporter substrate binding protein [K07795]
KJF94_04060: tripartite tricarboxylate transporter substrate binding protein [K07795]
KJF94_08300: tripartite tricarboxylate transporter substrate binding protein [K07795]
KJF94_26910: heme A synthase [K02259; EC 1.17.99.9]
dnaA (KJF94_26570): chromosomal replication initiator protein DnaA [K02313]
mprF (KJF94_02950): bifunctional lysylphosphatidylglycerol flippase/synthetase MprF [K14205; EC 2.3.2.3]
KJF94_12580: HAMP domain-containing protein [K18072; EC 2.7.13.3]
KJF94_12585: winged helix-turn-helix domain-containing protein [K18073]
KJF94_20295: OprD family outer membrane porin [K18093; EC 3.4.21.-]
KJF94_00125: OprD family outer membrane porin [K18093; EC 3.4.21.-]
KJF94_11030: OprD family outer membrane porin [K18093; EC 3.4.21.-]
KJF94_15330: D-alanyl-D-alanine dipeptidase [K08641; EC 3.4.13.22]
KJF94_07770: VanW family protein [K18346]
KJF94_19200: HAMP domain-containing histidine kinase [K19609; EC 2.7.13.3]
KJF94_19205: response regulator transcription factor [K19610]
KJF94_25530: LytTR family DNA-binding domain-containing protein [K08083]
KJF94_13595: UDP-glucose/GDP-mannose dehydrogenase family protein [K00066; EC 1.1.1.132]
KJF94_01550: nucleotide sugar dehydrogenase [K00066; EC 1.1.1.132]
KJF94_19210: response regulator [K07678; EC 2.7.13.3]
uvrY (KJF94_09945): UvrY/SirA/GacA family response regulator transcription factor [K07689]
csrA (KJF94_18035): carbon storage regulator CsrA [K03563]
csrA (KJF94_19440): carbon storage regulator CsrA [K03563]
csrA (KJF94_06825): carbon storage regulator CsrA [K03563]
KJF94_17050: transporter substrate-binding domain-containing protein [K07679; EC 2.7.13.3]
KJF94_17760: transporter substrate-binding domain-containing protein [K07679; EC 2.7.13.3]
KJF94_17055: response regulator transcription factor [K07690]
KJF94_17755: response regulator transcription factor [K07690]
KJF94_20740: response regulator transcription factor [K07690]
KJF94_16710: beta-lactamase [K01467; EC 3.5.2.6]
KJF94_02550: [protein-PII] uridylyltransferase [K00990; EC 2.7.7.59]
glnL (KJF94_28245): nitrogen regulation protein NR(II) [K07708; EC 2.7.13.3]
ntrC (KJF94_28240): nitrogen regulation protein NR(I) [K07712]
KJF94_13685: glutamine synthetase family protein [K01915; EC 6.3.1.2]
KJF94_13985: glutamine synthetase family protein [K01915; EC 6.3.1.2]
KJF94_15220: glutamine synthetase family protein [K01915; EC 6.3.1.2]
KJF94_19380: glutamine synthetase family protein [K01915; EC 6.3.1.2]
KJF94_25125: glutamine synthetase family protein [K01915; EC 6.3.1.2]
KJF94_25135: glutamine synthetase family protein [K01915; EC 6.3.1.2]
glnA (KJF94_28260): glutamate--ammonia ligase [K01915; EC 6.3.1.2]
KJF94_03880: glutamine synthetase family protein [K01915; EC 6.3.1.2]
KJF94_11610: glutamine synthetase family protein [K01915; EC 6.3.1.2]
KJF94_22060: sigma-54 dependent transcriptional regulator [K07713]
KJF94_21845: TIGR00366 family protein [K02106]
KJF94_29875: acetyl-CoA C-acetyltransferase [K00626; EC 2.3.1.9]
KJF94_05545: acetyl-CoA C-acetyltransferase [K00626; EC 2.3.1.9]
KJF94_07950: acetyl-CoA C-acetyltransferase [K00626; EC 2.3.1.9]
KJF94_08240: acetyl-CoA C-acyltransferase family protein [K00626; EC 2.3.1.9]
KJF94_11045: acetyl-CoA C-acetyltransferase [K00626; EC 2.3.1.9]
KJF94_11780: acetyl-CoA C-acyltransferase [K00626; EC 2.3.1.9]
KJF94_20465: sensor histidine kinase [K10125; EC 2.7.13.3]
KJF94_27830: sensor histidine kinase [K10125; EC 2.7.13.3]
KJF94_20470: sigma-54 dependent transcriptional regulator [K10126]
KJF94_27825: sigma-54 dependent transcriptional regulator [K10126]
KJF94_19275: dicarboxylate/amino acid:cation symporter [K11103]
KJF94_22395: PAS domain-containing sensor histidine kinase [K02668; EC 2.7.13.3]
KJF94_22400: sigma-54 dependent transcriptional regulator [K02667]
KJF94_01105: RNA polymerase factor sigma-54 [K03092]
KJF94_22125: pilin [K02650]
KJF94_26795: cell wall metabolism sensor histidine kinase WalK [K11383; EC 2.7.13.3]
algB (KJF94_26790): sigma-54-dependent response regulator transcription factor AlgB [K11384]
cheR (KJF94_19345): protein-glutamate O-methyltransferase CheR [K00575; EC 2.1.1.80]
KJF94_10760: protein-glutamate O-methyltransferase CheR [K00575; EC 2.1.1.80]
KJF94_12140: methyl-accepting chemotaxis protein [K03406]
KJF94_12255: methyl-accepting chemotaxis protein [K03406]
KJF94_13465: methyl-accepting chemotaxis protein [K03406]
KJF94_14370: methyl-accepting chemotaxis protein [K03406]
KJF94_16875: cache domain-containing protein [K03406]
KJF94_16885: methyl-accepting chemotaxis protein [K03406]
KJF94_19055: methyl-accepting chemotaxis protein [K03406]
KJF94_19670: methyl-accepting chemotaxis protein [K03406]
KJF94_19820: PAS domain-containing methyl-accepting chemotaxis protein [K03406]
KJF94_20045: methyl-accepting chemotaxis protein [K03406]
KJF94_20355: methyl-accepting chemotaxis protein [K03406]
KJF94_21550: methyl-accepting chemotaxis protein [K03406]
KJF94_21835: PAS domain-containing methyl-accepting chemotaxis protein [K03406]
KJF94_22345: methyl-accepting chemotaxis protein [K03406]
KJF94_25640: Cache 3/Cache 2 fusion domain-containing protein [K03406]
KJF94_27175: methyl-accepting chemotaxis protein [K03406]
KJF94_28305: methyl-accepting chemotaxis protein [K03406]
KJF94_28425: methyl-accepting chemotaxis protein [K03406]
KJF94_28830: methyl-accepting chemotaxis protein [K03406]
KJF94_28845: methyl-accepting chemotaxis protein [K03406]
KJF94_29885: methyl-accepting chemotaxis protein [K03406]
KJF94_00195: methyl-accepting chemotaxis protein [K03406]
KJF94_00765: methyl-accepting chemotaxis protein [K03406]
KJF94_04100: methyl-accepting chemotaxis protein [K03406]
KJF94_08420: methyl-accepting chemotaxis protein [K03406]
KJF94_08740: PAS domain-containing methyl-accepting chemotaxis protein [K03406]
KJF94_08805: methyl-accepting chemotaxis protein [K03406]
KJF94_08925: methyl-accepting chemotaxis protein [K03406]
KJF94_09420: methyl-accepting chemotaxis protein [K03406]
KJF94_10565: methyl-accepting chemotaxis protein [K03406]
KJF94_11155: methyl-accepting chemotaxis protein [K03406]
KJF94_21275: PAS domain-containing protein [K03776]
KJF94_06210: methyl-accepting chemotaxis protein [K03776]
KJF94_04785: CheW domain-containing protein [K03408]
KJF94_04790: chemotaxis protein CheW [K03408]
KJF94_04760: chemotaxis protein CheA [K03407; EC 2.7.13.3]
KJF94_04750: chemotaxis response regulator CheY [K03413]
KJF94_04765: chemotaxis response regulator protein-glutamate methylesterase [K03412; EC 3.1.1.61, 3.5.1.44]
KJF94_10765: chemotaxis protein CheB [K03412; EC 3.1.1.61, 3.5.1.44]
KJF94_17650: chemotaxis protein CheV [K03415]
KJF94_19350: chemotaxis protein CheV [K03415]
KJF94_21255: chemotaxis protein [K03415]
KJF94_24645: type IV pili methyl-accepting chemotaxis transducer N-terminal domain-containing protein [K02660]
KJF94_24650: chemotaxis protein CheW [K02659]
KJF94_24640: Hpt domain-containing protein [K06596]
pilG (KJF94_24660): twitching motility response regulator PilG [K02657]
pilH (KJF94_24655): twitching motility response regulator PilH [K02658]
KJF94_24635: chemotaxis protein CheW [K06598]
KJF94_02320: chemotaxis protein CheR [K13486]
KJF94_02310: methyl-accepting chemotaxis protein [K13487]
KJF94_02315: chemotaxis protein CheW [K13488]
KJF94_02325: chemotaxis protein CheW [K13489]
KJF94_02330: hybrid sensor histidine kinase/response regulator [K13490]
KJF94_02335: chemotaxis response regulator protein-glutamate methylesterase [K13491; EC 3.1.1.61]
KJF94_18390: diguanylate cyclase [K11444; EC 2.7.7.65]
KJF94_02340: PleD family two-component system response regulator [K11444; EC 2.7.7.65]
KJF94_10775: response regulator [K13589]
KJF94_04625: sigma-54 dependent transcriptional regulator [K10941]
KJF94_04630: PAS domain-containing protein [K10942; EC 2.7.13.3]
KJF94_04635: sigma-54 dependent transcriptional regulator [K10943]
KJF94_20860: sensor histidine kinase [K17060; EC 2.7.13.3]
KJF94_20865: sigma-54 dependent transcriptional regulator [K17061]
KJF94_20855: amino acid ABC transporter ATP-binding protein [K10004; EC 7.4.2.1]
KJF94_20850: ABC transporter permease subunit [K10002]
KJF94_20845: amino acid ABC transporter permease [K10003]
KJF94_20840: glutamate/aspartate ABC transporter substrate-binding protein [K10001]
KJF94_06845: asparaginase [K05597; EC 3.5.1.38]
crp (KJF94_23750): cAMP-activated global transcriptional regulator CRP [K10914]
KJF94_27485: Crp/Fnr family transcriptional regulator [K10914]
KJF94_03950: cyclic nucleotide-binding domain-containing protein [K10914]
glsB (KJF94_13080): glutaminase B [K01425; EC 3.5.1.2]
KJF94_00920: HAMP domain-containing histidine kinase [K15011; EC 2.7.13.3]
KJF94_00925: response regulator transcription factor [K15012]
petA (KJF94_21445): ubiquinol-cytochrome c reductase iron-sulfur subunit [K00411; EC 7.1.1.8]
KJF94_21440: cytochrome bc complex cytochrome b subunit [K00412]
KJF94_21435: cytochrome c1 [K00413]
KJF94_15210: cytochrome c family protein [K08738]
KJF94_20570: cache domain-containing protein [K08738]
ccoN (KJF94_06175): cytochrome-c oxidase, cbb3-type subunit I [K00404; EC 7.1.1.9]
ccoN (KJF94_06195): cytochrome-c oxidase, cbb3-type subunit I [K00404; EC 7.1.1.9]
ccoN (KJF94_10425): cytochrome-c oxidase, cbb3-type subunit I [K00404; EC 7.1.1.9]
ccoO (KJF94_06170): cytochrome-c oxidase, cbb3-type subunit II [K00405]
ccoO (KJF94_06190): cytochrome-c oxidase, cbb3-type subunit II [K00405]
KJF94_06165: CcoQ/FixQ family Cbb3-type cytochrome c oxidase assembly chaperone [K00407]
KJF94_06185: CcoQ/FixQ family Cbb3-type cytochrome c oxidase assembly chaperone [K00407]
ccoP (KJF94_06160): cytochrome-c oxidase, cbb3-type subunit III [K00406]
ccoP (KJF94_06180): cytochrome-c oxidase, cbb3-type subunit III [K00406]
KJF94_14640: cytochrome ubiquinol oxidase subunit I [K00425; EC 7.1.1.7]
KJF94_22640: cytochrome ubiquinol oxidase subunit I [K00425; EC 7.1.1.7]
KJF94_14635: cytochrome d ubiquinol oxidase subunit II [K00426; EC 7.1.1.7]
cydB (KJF94_22635): cytochrome d ubiquinol oxidase subunit II [K00426; EC 7.1.1.7]
KJF94_29090: TolC family outer membrane protein [K12340]
KJF94_08130: polysaccharide biosynthesis/export family protein [K01991]
KJF94_18930: low molecular weight phosphotyrosine protein phosphatase [K25307; EC 3.1.3.48]
wecB (KJF94_13220): UDP-N-acetylglucosamine 2-epimerase (non-hydrolyzing) [K01791; EC 5.1.3.14]
wecB (KJF94_22225): UDP-N-acetylglucosamine 2-epimerase (non-hydrolyzing) [K01791; EC 5.1.3.14]
wecB (KJF94_09820): UDP-N-acetylglucosamine 2-epimerase (non-hydrolyzing) [K01791; EC 5.1.3.14]
KJF94_12445: sigma-70 family RNA polymerase sigma factor [K23514]
KJF94_17005: sigma-70 family RNA polymerase sigma factor [K23514]
KJF94_19840: sigma-70 family RNA polymerase sigma factor [K23514]
KJF94_24120: RNA polymerase sigma factor [K23514]
KJF94_27170: sigma-70 family RNA polymerase sigma factor [K23514]
KJF94_06760: sigma-70 family RNA polymerase sigma factor [K23514]
KJF94_12105: FecR family protein [K07165]
KJF94_12450: FecR domain-containing protein [K07165]
KJF94_16945: FecR family protein [K07165]
KJF94_17010: FecR family protein [K07165]
KJF94_20025: FecR domain-containing protein [K07165]
KJF94_24125: FecR family protein [K07165]
KJF94_27165: FecR family protein [K07165]
KJF94_06765: FecR domain-containing protein [K07165]
KJF94_01430: FecR family protein [K07165]
KJF94_17780: response regulator [K20973; EC 2.7.13.3]
KJF94_19155: response regulator [K20974; EC 2.7.13.3]
KJF94_12815: PAS-domain containing protein [K20975; EC 2.7.13.3]
KJF94_04680: Hpt domain-containing protein [K20976]
KJF94_04675: SpoIIE family protein phosphatase [K20977]
KJF94_04670: STAS domain-containing protein [K20978]
flgM (KJF94_19360): flagellar biosynthesis anti-sigma factor FlgM [K02398]
KJF94_08365: FecR family protein [K07165]

Compounds on the reference map, across all species:
Oxygen; Orthophosphate; L-Glutamate; D-Glucose; Manganese; Oxaloacetate; Zinc cation; Succinate; L-Aspartate; L-Glutamine; Copper; Nitrite; D-Glucose 6-phosphate; Fumarate; (S)-Malate; Citrate; Acetoacetate; CO; Potassium cation; Nitrate; Hydrogen; Nickel; Magnesium cation; Ubiquinone; Nitric oxide; L-Noradrenaline; Nitrogen; L-Adrenaline; Menaquinone; L-Fucose; Trimethylamine N-oxide; Bacitracin; Tetrathionate; (3R)-3-Hydroxydodecanoyl-[acyl-carrier protein]; 2-Demethylmenaquinone; Fe-enterobactin; Vancomycin; Lead; Polymyxin B; N-(3-(S)-Hydroxybutyryl)homoserine lactone; 3-Hydroxy-palmitic acid methyl ester; Ramoplanin A2; Colistin sulfate; Fe3+; AI-2; 3',5'-Cyclic diGMP; CAI-1; 12-Methyltetradecanoic acid; cis-11-Methyl-2-dodecenoic acid; AIP-1; CSP; AIP-2; AIP-3; AIP-4; AgrD1 peptide

This pathway is Two-component system - Pseudomonas hormoni.
KEGG pathway phom02020
Class: Environmental Information Processing > Signal transduction

Two-component signal transduction systems enable bacteria to sense, respond, and adapt to changes in their environment or in their intracellular state. Each two-component system consists of a sensor protein-histidine kinase (HK) and a response regulator (RR). In the prototypical two-component pathway, the sensor HK phosphorylates its own conserved His residue in response to a signal(s) in the environment. Subsequently, the phosphoryl group of HK is transferred onto a specific Asp residue on the RR. The activated RR can then effect changes in cellular physiology, often by regulating gene expression. Two-component pathways thus often enable cells to sense and respond to stimuli by inducing changes in transcription.

Related pathways:
Oxidative phosphorylation; Peptidoglycan biosynthesis; Nitrogen metabolism; Bacterial chemotaxis; Flagellar assembly; Bacterial secretion system
